A KEGG organism pathway
Organism: Parus major (Great Tit) (Eukaryotes > Animals > Birds > Passeriformes)
Projected from a reference pathway through KEGG orthologs, so not all of it need apply to this organism.

[Reaction sequence 1]
Step 1: Lactosylceramide => Globotriaosylceramide. UDP-D-galactose + Lactosylceramide <=> UDP + Globotriaosylceramide (R05960, EC 2.4.1.228). Catalysed by lactosylceramide 4-alpha-galactosyltransferase: 107204192, 107205156.
Step 2: Globotriaosylceramide => Globoside. UDP-N-acetyl-D-galactosamine + Globotriaosylceramide <=> UDP + Globoside (R05962, EC 2.4.1.79). Catalysed by galactosylgalactosylglucosylceramide beta-D-acetylgalactosaminyltransferase: B3GALNT1 (107208685).

[Further reactions]
- iGb3-Cer => iGb4-Cer. UDP-N-acetyl-D-galactosamine + iGb3-Cer <=> UDP + iGb4-Cer (R11321, EC 2.4.1.79). Catalysed by galactosylgalactosylglucosylceramide beta-D-acetylgalactosaminyltransferase: B3GALNT1.
- iGb4-Cer => (Gal)2 (GalNAc)2 (Glc)1 (Cer)1. UDP-N-acetyl-D-galactosamine + iGb4-Cer <=> UDP + G02977 (R11322, EC 2.4.1.88). Catalysed by globoside alpha-N-acetylgalactosaminyltransferase: GBGT1 (107212008).
- Globotriaosylceramide => Lactosylceramide. H2O + Globotriaosylceramide <=> D-Galactose + Lactosylceramide (R05961, EC 3.2.1.22). Catalysed by alpha-galactosidase: GLA (107203972).
- Globoside => Globotriaosylceramide. H2O + Globoside <=> N-Acetyl-D-galactosamine + Globotriaosylceramide (R05963, EC 3.2.1.52). Catalysed by hexosaminidase: HEXA (107209577), HEXB (107215894).
- Globoside => Galactosylgloboside. UDP-D-galactose + Globoside <=> UDP + Galactosylgloboside (R05964, EC 2.4.1.-). Catalysed by beta-1,3-galactosyltransferase 5: B3GALT5 (107205142).
- (Gal)4 (GalNAc)1 (Glc)1 (GlcNAc)1 (Cer)1 => (Gal)4 (GalNAc)1 (Glc)1 (GlcNAc)1 (LFuc)1 (Cer)1. GDP-L-fucose + G00103 <=> GDP + G00104 (R05904, EC 2.4.1.152). Catalysed by 4-galactosyl-N-acetylglucosaminide 3-alpha-L-fucosyltransferase: FUT9 (107202583).
- Galactosylgloboside => Monosialylgalactosylgloboside. CMP-N-acetylneuraminate + Galactosylgloboside <=> CMP + Monosialylgalactosylgloboside (R05967, EC 2.4.3.2). Catalysed by beta-galactoside alpha-2,3-sialyltransferase (sialyltransferase 4A): ST3GAL1 (107200730); beta-galactoside alpha-2,3-sialyltransferase (sialyltransferase 4B): ST3GAL2 (107209855).
- Monosialylgalactosylgloboside => V3(NeuAc)2-Gb5Cer. Monosialylgalactosylgloboside + CMP-N-acetylneuraminate <=> V3(NeuAc)2-Gb5Cer + CMP (R13175, EC 2.4.3.8). Catalysed by alpha-N-acetylneuraminate alpha-2,8-sialyltransferase (sialyltransferase 8A): ST8SIA1 (107204564).
- Globo-H => Globo-A. Globo-H + UDP-N-acetyl-D-galactosamine <=> Globo-A + UDP (R13171, EC 2.4.1.40). Catalysed by histo-blood group ABO system transferase: 107215091.
- Globo-H => Globo-B. Globo-H + UDP-D-galactose <=> Globo-B + UDP (R13172, EC 2.4.1.37). Catalysed by histo-blood group ABO system transferase: 107215091.
- Globoside => Forssman antigen. UDP-N-acetyl-D-galactosamine + Globoside <=> UDP + Forssman antigen (R05965, EC 2.4.1.88). Catalysed by globoside alpha-N-acetylgalactosaminyltransferase: GBGT1.
- Forssman antigen => Globoside. H2O + Forssman antigen <=> N-Acetyl-D-galactosamine + Globoside (R05966, EC 3.2.1.49). Catalysed by alpha-N-acetylgalactosaminidase: NAGA (107204588).
- Globoside => IV4-alpha-Gal-Gb4Cer. UDP-D-galactose + Globoside <=> UDP + IV4-alpha-Gal-Gb4Cer (R11376, EC 2.4.1.228). Catalysed by lactosylceramide 4-alpha-galactosyltransferase: 107204192, 107205156.
- IV4-alpha-Gal-Gb4Cer => NORint. UDP-N-acetyl-D-galactosamine + IV4-alpha-Gal-Gb4Cer <=> UDP + NORint (R11379, EC 2.4.1.79). Catalysed by galactosylgalactosylglucosylceramide beta-D-acetylgalactosaminyltransferase: B3GALNT1.
- NORint => NOR2 antigen. UDP-D-galactose + NORint <=> UDP + NOR2 antigen (R11377, EC 2.4.1.228). Catalysed by lactosylceramide 4-alpha-galactosyltransferase: 107204192, 107205156.

[Compounds on the reference map, across all species]
Lactosylceramide; Globotriaosylceramide; Globoside; Forssman antigen; IV3GalNAcb-Gb4Cer; Galactosylgloboside; Monosialylgalactosylgloboside; Globo-H; V3(NeuAc)2-Gb5Cer; (Gal)3 (GalNAc)1 (Glc)1 (Neu5Ac)2 (Cer)1; (Gal)3 (GalNAc)1 (Glc)1 (GlcNAc)1 (Cer)1; (Gal)4 (GalNAc)1 (Glc)1 (GlcNAc)1 (Cer)1; (Gal)4 (GalNAc)1 (Glc)1 (GlcNAc)1 (LFuc)1 (Cer)1; GalGb3Cer; (Gal)4 (Glc)1 (Cer)1; (Gal)5 (Glc)1 (Cer)1; Disialosylglobopentaosylceramide; iGb4-Cer; iGb3-Cer; Globo-A; (Gal)2 (GalNAc)2 (Glc)1 (Cer)1; IV4-alpha-Gal-Gb4Cer; NORint; NOR2 antigen; Globo-B

The pathway described above: Glycosphingolipid biosynthesis - globo and isoglobo series - Parus major (Great Tit)
KEGG pathway pmaj00603
Class: Metabolism > Glycan biosynthesis and metabolism

[Modules complete in this genome]
- Glycosphingolipid biosynthesis, globo-series, LacCer => Gb4Cer (M00068)

[Related pathways]
- Sphingolipid metabolism
